Organism: Ananas comosus
Source: MapMan bin assignment (PLAZA 5.0)

Genes assigned to this bin (1):
- LOC109721352 (protein RDM1)

MapMan bin: Chromatin organisation > DNA methylation > RNA-directed DNA methylation (RdDM) pathway > DNA methylation accessory complex (DDR) > component RDM1
Identifier: 12.5.1.14.3
Parent bin: Chromatin organisation > DNA methylation > RNA-directed DNA methylation (RdDM) pathway > DNA methylation accessory complex (DDR)
